A KEGG organism pathway
Organism: Sceloporus undulatus (fence lizard) (Eukaryotes > Animals > Reptiles > Squamata)
The steps and any description are KEGG's general ones. This genome's genes are matched to them by orthology.

Interactions and regulation (reference wiring, genes placed by orthology):
* The complex of WASF1 + ABI2 + BRK1 + NCKAP1/NCKAP1L + CYFIP2/CYFIP1 activates ARPC5 group (ARPC5, ARPC5L, ARPC4, ARPC3, ARPC1A, ARPC1B, ACTR3, ACTR3B, ACTR2, ARPC2, 121918561 [ARPC5], 121915830 [ACTR2]).
* ARPC5 group activates ACTG1 group (ACTG1, ACTB, 121933087 [ACTB_G1], 121934890 [ACTB_G1], 121935651 [ACTB_G1], 121935652 [ACTB_G1]).
* WNT16 group (WNT16, WNT4, WNT1, WNT2B, WNT3, WNT3A, WNT5A, WNT5B, WNT6, WNT7A, WNT7B, WNT8A, WNT8B, WNT10B, WNT10A, WNT11, WNT9B, WNT9A) activates the complex of LRP5/LRP6 + FZD10 group (FZD10, FZD2, FZD5, FZD8, FZD3, FZD7, FZD1, FZD4, FZD6, 121917022 [FZD9_10]).
* The complex of LRP5/LRP6 + FZD10 group activates DVL3/DVL2/DVL1.
* DVL3/DVL2/DVL1 inhibits the complex of GSK3B + AXIN1/AXIN2 + APC/APC2.
* CDH4 group (CDH4, CDH5, CDH10, CDH11, CDH12, CDH13, CDH15, CDH17, CDH18, CDH20, CDH19, CDH26, CDH23, CDH22, 121917405 [CDH2], 121914786 [CDH3], 121930143 [CDH7], 121914482 [CDH1]) dissociates from CTNND1/CTNND2 and CTNNB1.
* CTNND1/CTNND2 activates VAV1/VAV2/121929082 [VAV].
* CTNND1/CTNND2 inhibits RHOA/121922392 [RHOA].
* VAV1/VAV2/121929082 [VAV] activates CDC42/121924210 [CDC42] and RAC1/RAC2/RAC3.
* RHOA/121922392 [RHOA] activates ROCK2/121917280 [ROCK1]/121917336 [ROCK1].
* ROCK2/121917280 [ROCK1]/121917336 [ROCK1] indirectly activates CHUK/IKBKB/IKBKG.
* CHUK/IKBKB/IKBKG phosphorylates NFKBIA.
* NFKBIA dissociates from the complex of NFKB1 + RELA.
* CTNNB1 indirectly activates CTNNB1.
* CTNNB1 dissociates from CTNNA3/CTNNA1/CTNNA2.
* CTNNB1 activates the complex of LEF1 group (LEF1, TCF7, TCF7L2, TCF7L1) + CREBBP/EP300.
* CTNNA3/CTNNA1/CTNNA2 inhibits CHUK/IKBKB/IKBKG.
* GSK3B inhibits CTNNB1 by phosphorylation.
* The complex of PCDHAC2/121927764 [PCDHA] + 121929053 [PCDHB] + 121928040 [PCDHGB] inhibits PTK2B and PTK2.
* PTK2B inhibits RAC1/RAC2/RAC3.
* PTK2B inhibits GSK3B by phosphorylation.
* RAC1/RAC2/RAC3 activates WASF1.
* 121928040 [PCDHGB] inhibits CTNNB1.
* AXIN1/AXIN2 activates the complex of GSK3B + APC/APC2 + CSNK1A1/121916585 [CSNK1A].
* PPP1R1B inhibits PPP1CC/PPP1CA/PPP1CB.
* CDH4 group binds CTNNB1, 121933653 [JUP] and CTNND1/CTNND2.
* CDH4 group activates EGFR/ERBB2, FGFR1, MET, FLT4/KDR, IGF1R and PDGFRA/PDGFRB.
* CTNND1/CTNND2 activates ARHGAP35.
* ARHGAP35 inhibits RHOA/121922392 [RHOA].
* 121933653 [JUP] binds CTNNA3/CTNNA1/CTNNA2.
* CTNNA3/CTNNA1/CTNNA2 binds WTIP/LIMD1, ACTG1 group and FMN1 group (FMN1, AFDN, LIMA1, TJP1, VCL, ACTN4, ACTN1).
* CTNNA3/CTNNA1/CTNNA2 activates the complex of WWC1 + NF2/121916881 [NF2].
* WTIP/LIMD1 indirectly activates the complex of TEAD1/TEAD3/TEAD2 + YAP1/WWTR1.
* WTIP/LIMD1 inhibits the complex of LATS2/LATS1 + MOB1B.
* The complex of LATS2/LATS1 + MOB1B inhibits the complex of TEAD1/TEAD3/TEAD2 + YAP1/WWTR1 by phosphorylation.
* FMN1 group binds ACTG1 group.
* CTNNB1 binds CTNNA3/CTNNA1/CTNNA2.
* WWC1 activates the complex of LATS2/LATS1 + MOB1B.
* NF2/121916881 [NF2] activates the complex of SAV1 + STK3.
* The complex of SAV1 + STK3 activates LATS2/LATS1 by phosphorylation.
* PCDH20 group (PCDH20, PCDH9, PCDH1, PCDH7, PCDH11X) inhibits PPP1CC/PPP1CA/PPP1CB and CTNNB1.
* PCDH17 group (PCDH17, PCDH8, PCDH10, PCDH18, PCDH19) indirectly activates the complex of GSK3B + APC/APC2 + CSNK1A1/121916585 [CSNK1A].
* PCDH17 group activates TAOK3/TAOK1/TAOK2.
* PCDH17 group binds CDH11/121917405 [CDH2].
* TAOK3/TAOK1/TAOK2 activates MAP2K3 by phosphorylation.
* MAP2K3 activates MAPK14 group (MAPK14, MAPK13, MAPK11, MAPK12) by phosphorylation.
* MAPK14 group activates the complex of 121917405 [CDH2] + PCDH17 group + TAOK3/TAOK1/TAOK2.
* EGFR/ERBB2 indirectly activates RRAS2 group (RRAS2, RRAS, MRAS, HRAS, KRAS, NRAS, 121935008 [KRAS]).
* RRAS2 group activates RAF1.
* RAF1 activates MAP2K1/MAP2K2/121921221 [MAP2K2] by phosphorylation.
* MAP2K1/MAP2K2/121921221 [MAP2K2] activates MAPK1/MAPK3 by phosphorylation.
* PCDH17 group binds 121917405 [CDH2] and the complex of WASF1 + ABI2 + BRK1 + NCKAP1/NCKAP1L + CYFIP2/CYFIP1.
* The complex of WASF1 + ABI2 + BRK1 + NCKAP1/NCKAP1L + CYFIP2/CYFIP1 activates ARPC5 group.
* ACTG1 group indirectly activates 121917405 [CDH2] and GABRR2 group (GABRR2, GABRR3, GABRA1, GABRA6, GABRA5, GABRA2, GABRA4, GABRB2, GABRB3, GABRB1, GABRD, GABRG2, GABRG3, GABRG1, 121921504 [GABRR], 121936095 [GABRA], 121936199 [GABRE], 121926370 [GABRP], 121936094 [GABRQ]).
* PCDH17 group binds GABRR2 group.
* 121927648 [DSG1] binds ERBIN.
* ERBIN inhibits SHOC2.
* SHOC2 activates RRAS2 group.
* PKP1 inhibits the complex of YWHAQ group (YWHAQ, YWHAZ, YWHAB, YWHAE, YWHAG) + YAP1/WWTR1.
* PKP2 indirectly activates YAP1/WWTR1.
* PCDH15 binds CDH23.
* CDH23 binds USH1C/USH1G.
* USH1C/USH1G binds MYO1C group (MYO1C, MYO1B, MYO1E, MYO1D, 121922209 [MYO1], 121932843 [MYO1], 121925124 [MYO7A]).
* CDH23 binds PCDH15.
* PCDH15 binds the complex of LHFPL2 group (LHFPL2, LHFPL4, LHFPL5, LHFPL3, LHFPL6, 121921314 [LHFPL]) + TMIE + TMC5 group (TMC5, TMC7, TMC1, TMC6, TMC8, TMC2, TMC4, TMC3) + CIB2.
* WNT16 group activates the complex of LRP5/LRP6 + FZD10 group.
* The complex of LRP5/LRP6 + FZD10 group indirectly activates CTNNB1.
* CTNNB1 activates the complex of LEF1 group + CREBBP/EP300.
* DSG2/121927648 [DSG1] binds the complex of PKP3/PKP1/PKP2 + DSP + 121933653 [JUP].
* DSG2/121927648 [DSG1] indirectly activates GJA1 and SCN3B group (SCN3B, SCN1B, SCN2B, SCN4B).
* The complex of PKP3/PKP1/PKP2 + DSP + 121933653 [JUP] binds KRT18 group (KRT18, KRT8, DES, VIM, 121919195 [KRT1], 121932911 [KRT1], 121932912 [KRT1], 121932913 [KRT1], 121932914 [KRT1], 121932981 [KRT1], 121932982 [KRT1], 121932983 [KRT1], 121933649 [KRT1], 121934124 [KRT1], 121934239 [KRT1], 121934286 [KRT1], 121934287 [KRT1], 121934290 [KRT1], 121934291 [KRT1], 121934866 [KRT1], 121934867 [KRT1], 121935237 [KRT1], 121935404 [KRT1], 121935496 [KRT1], 121919194 [KRT2], 121920454 [KRT2], 121920455 [KRT2], 121920456 [KRT2], 121920457 [KRT2], 121920458 [KRT2], 121920459 [KRT2], 121920460 [KRT2], 121921413 [KRT2], 121921414 [KRT2], 121921684 [KRT2], 121921685 [KRT2], 121922230 [KRT2], 121922332 [KRT2], 121922333 [KRT2], 121923115 [KRT2], 121923782 [KRT2], 121923908 [KRT2], 121923909 [KRT2], 121923910 [KRT2], 121923911 [KRT2]).
* 121933653 [JUP] inhibits CTNNB1.
* DCHS1/DCHS2 binds FAT4.
* FAT4 binds AMOTL1/AMOTL2, the complex of MPDZ + PALS1 and ATN1/RERE.
* CELSR3/CELSR2/CELSR1 binds the complex of CELSR3/CELSR2/CELSR1 + VANGL2/VANGL1.
* FAT2/FAT3/FAT1 binds ATN1/RERE, ABI2 group (ABI2, NCKAP1, NCKAP1L, CYFIP2, CYFIP1, BRK1, WASF1) and EVL/ENAH/VASP.
* VANGL2/VANGL1 activates PRICKLE2/PRICKLE3/PRICKLE1.
* WNT5A/WNT5B/WNT11 activates the complex of CELSR3/CELSR2/CELSR1 + FZD10 group.
* The complex of CELSR3/CELSR2/CELSR1 + FZD10 group activates the complex of DVL3/DVL2/DVL1 + ANKRD6.
* The complex of DVL3/DVL2/DVL1 + ANKRD6 activates DAAM2/DAAM1.
* The complex of DVL3/DVL2/DVL1 + ANKRD6 indirectly activates RAC1/RAC2/RAC3.
* DAAM2/DAAM1 dissociates from RHOA/121922392 [RHOA].
* RHOA/121922392 [RHOA] indirectly activates MAPK9/MAPK10.
* RAC1/RAC2/RAC3 indirectly activates MAPK9/MAPK10.

Genes:
* WNT2B (121929954): protein Wnt-2b isoform X1 [K00182]
* WNT3 (121933642): proto-oncogene Wnt-3 [K00312]
* WNT3A (121935589): protein Wnt-3a [K00312]
* WNT4 (121937283): protein Wnt-4 [K00408]
* WNT5A (121923207): protein Wnt-5a isoform X1 [K00444]
* WNT5B (121932123): protein Wnt-5b [K00444]
* WNT6 (121937348): protein Wnt-6 isoform X1 [K00445]
* WNT7A (121924460): protein Wnt-7a [K00572]
* WNT7B (121932269): protein Wnt-7b isoform X1 [K00572]
* WNT8A (121923211): protein Wnt-8a [K00714]
* WNT8B (121924716): protein Wnt-8b [K00714]
* WNT9B (121932708): LOW QUALITY PROTEIN: protein Wnt-9b [K01064]
* WNT9A (121935583): protein Wnt-9a isoform X1 [K01064]
* WNT10B (121923336): protein Wnt-10b [K01357]
* WNT10A (121926083): protein Wnt-10a [K01357]
* WNT11 (121924808): LOW QUALITY PROTEIN: protein Wnt-11 [K01384]
* WNT16 (121932137): protein Wnt-16 isoform X1 [K01558]
* APC (121921273): adenomatous polyposis coli protein isoform X1 [K02085]
* APC2 (121937000): adenomatous polyposis coli protein 2 isoform X1 [K02085]
* CTNNB1 (121933120): catenin beta 1 [K02105]
* AXIN1 (121914485): axin 1 [K02157]
* FZD2 (121933365): frizzled-2 [K02235]
* FZD3 (121921128): frizzled-3 isoform X1 [K02329]
* DVL3 (121925693): segment polarity protein dishevelled homolog DVL-3 isoform X1 [K02353]
* DVL2 (121933363): segment polarity protein dishevelled homolog DVL-2 isoform X1 [K02353]
* DVL1 (121936860): segment polarity protein dishevelled homolog DVL-1 isoform X1 [K02353]
* FZD4 (121925638): frizzled-4 [K02354]
* FZD5 (121928720): frizzled-5 [K02375]
* FZD8 (121935263): frizzled-8 [K02375]
* FZD6 (121929241): frizzled-6 [K02376]
* FZD7 (121925739): LOW QUALITY PROTEIN: frizzled-7 [K02432]
* FZD1 (121935503): frizzled-1 [K02432]
* NFKB1 (121931415): nuclear factor NF-kappa-B p105 subunit isoform X1 [K02580]
* TCF7 (121922739): transcription factor 7 [K02620]
* HRAS (121926328): GTPase HRas [K02833]
* FZD10 (121916723): frizzled-10 [K02842]
* 121917022: frizzled 9/10 [K02842]
* LRP5 (121919718): low-density lipoprotein receptor-related protein 5 isoform X1 [K03068]
* LRP6 (121930669): LOW QUALITY PROTEIN: low-density lipoprotein receptor-related protein 6 [K03068]
* GSK3B (121920614): glycogen synthase kinase-3 beta [K03083; EC 2.7.11.26]
* WNT1 (121922742): proto-oncogene Wnt-1 [K03209]
* EGFR (121935547): epidermal growth factor receptor isoform X1 [K04361; EC 2.7.10.1]
* FGFR1 (121935105): fibroblast growth factor receptor 1 isoform X1 [K04362; EC 2.7.10.1]
* PDGFRA (121930753): platelet-derived growth factor receptor alpha isoform X1 [K04363; EC 2.7.10.1]
* RAF1 (121921146): RAF proto-oncogene serine/threonine-protein kinase isoform X1 [K04366; EC 2.7.11.1]
* MAP2K1 (121934449): dual specificity mitogen-activated protein kinase kinase 1 [K04368; EC 2.7.12.2]
* 121921221: dual specificity mitogen-activated protein kinase kinase 2 [K04369; EC 2.7.12.2]
* MAP2K2 (121936502): dual specificity mitogen-activated protein kinase kinase 2 [K04369; EC 2.7.12.2]
* MAPK1 (121916521): mitogen-activated protein kinase 1 [K04371; EC 2.7.11.24]
* MAPK3 (121932739): mitogen-activated protein kinase 3 [K04371; EC 2.7.11.24]
* AXIN2 (121923117): axin 2 [K04385]
* RAC1 (121914295): ras-related C3 botulinum toxin substrate 1 [K04392]
* 121924210: cell division control protein 42 homolog [K04393]
* CDC42 (121936654): cell division control protein 42 homolog isoform X1 [K04393]
* STK3 (121929401): serine/threonine-protein kinase 3 isoform X1 [K04412]
* TAOK3 (121916439): serine/threonine-protein kinase TAO3 isoform X1 [K04429; EC 2.7.11.1]
* TAOK1 (121916808): serine/threonine-protein kinase TAO1 [K04429; EC 2.7.11.1]
* TAOK2 (121932711): serine/threonine-protein kinase TAO2 isoform X1 [K04429; EC 2.7.11.1]
* MAP2K3 (121914162): dual specificity mitogen-activated protein kinase kinase 3 isoform X1 [K04432; EC 2.7.12.2]
* MAPK9 (121923830): mitogen-activated protein kinase 9 isoform X1 [K04440; EC 2.7.11.24]
* MAPK10 (121931541): mitogen-activated protein kinase 10 isoform X1 [K04440; EC 2.7.11.24]
* MAPK14 (121928200): mitogen-activated protein kinase 14 isoform X1 [K04441; EC 2.7.11.24]
* MAPK13 (121929971): mitogen-activated protein kinase 13 isoform X1 [K04441; EC 2.7.11.24]
* MAPK11 (121930696): mitogen-activated protein kinase 11 isoform X1 [K04441; EC 2.7.11.24]
* MAPK12 (121930697): mitogen-activated protein kinase 12 isoform X1 [K04441; EC 2.7.11.24]
* CHUK (121925441): inhibitor of nuclear factor kappa-B kinase subunit alpha isoform X1 [K04467; EC 2.7.11.10]
* TCF7L1 (121934613): transcription factor 7-like 1 [K04490]
* TCF7L2 (121924798): transcription factor 7-like 2 [K04491]
* LEF1 (121931875): lymphoid enhancer-binding factor 1 [K04492]
* CREBBP (121914766): E1A/CREB-binding protein [K04498; EC 2.3.1.48]
* EP300 (121930473): histone acetyltransferase p300 [K04498; EC 2.3.1.48]
* 121934283: presenilin 1 [K04505; EC 3.4.23.-]
* VANGL2 (121915772): vang-like [K04510]
* VANGL1 (121921561): vang-like [K04510]
* PRICKLE2 (121920319): prickle [K04511]
* PRICKLE3 (121922633): prickle [K04511]
* PRICKLE1 (121931022): prickle [K04511]
* DAAM2 (121922812): disheveled-associated activator of morphogenesis 2 isoform X1 [K04512]
* DAAM1 (121931846): LOW QUALITY PROTEIN: disheveled-associated activator of morphogenesis 1 [K04512]
* RHOA (121921506): transforming protein RhoA [K04513]
* 121922392: Ras homolog gene family, member A [K04513]
* 121917280: rho-associated protein kinase 1 isoform X1 [K04514; EC 2.7.11.39]
* 121917336: rho-associated protein kinase 1 isoform X1 [K04514; EC 2.7.11.39]
* PSEN2 (121914770): presenilin 2 [K04522; EC 3.4.23.-]
* CELSR1 (121930677): cadherin EGF LAG seven-pass G-type receptor 1 [K04600]
* CELSR2 (121928271): cadherin EGF LAG seven-pass G-type receptor 2 [K04601]
* CELSR3 (121921701): cadherin EGF LAG seven-pass G-type receptor 3 [K04602]
* NFKBIA (121919325): NF-kappa-B inhibitor alpha [K04734]
* RELA (121915610): transcription factor p65 isoform X1 [K04735]
* SCN1B (121916010): voltage-gated sodium channel type I beta [K04845]
* SCN2B (121933423): voltage-gated sodium channel type II beta [K04846]
* SCN3B (121933071): voltage-gated sodium channel type III beta [K04847]
* SCN4B (121934687): voltage-gated sodium channel type IV beta [K04848]
* ERBB2 (121933598): receptor tyrosine-protein kinase erbB-2 isoform X1 [K05083; EC 2.7.10.1]
* IGF1R (121933049): insulin-like growth factor 1 receptor [K05087; EC 2.7.10.1]
* PDGFRB (121923103): platelet-derived growth factor receptor beta [K05089; EC 2.7.10.1]
* FLT4 (121923433): vascular endothelial growth factor receptor 3 isoform X1 [K05097; EC 2.7.10.1]
* KDR (121931586): vascular endothelial growth factor receptor 2 [K05098; EC 2.7.10.1]
* MET (121930972): hepatocyte growth factor receptor [K05099; EC 2.7.10.1]
* RYK (121925449): tyrosine-protein kinase RYK isoform X1 [K05128; EC 2.7.10.1]
* GABRA1 (121923178): gamma-aminobutyric acid receptor subunit alpha [K05175]
* GABRA6 (121924148): gamma-aminobutyric acid receptor subunit alpha [K05175]
* GABRA5 (121927241): gamma-aminobutyric acid receptor subunit alpha [K05175]
* GABRA2 (121932112): gamma-aminobutyric acid receptor subunit alpha [K05175]
* GABRA4 (121932211): gamma-aminobutyric acid receptor subunit alpha [K05175]
* 121936095: gamma-aminobutyric acid receptor subunit alpha [K05175]
* GABRB2 (121922622): gamma-aminobutyric acid receptor subunit beta [K05181]
* GABRB3 (121927285): gamma-aminobutyric acid receptor subunit beta [K05181]
* GABRB1 (121930319): gamma-aminobutyric acid receptor subunit beta [K05181]
* GABRD (121937037): gamma-aminobutyric acid receptor subunit delta [K05184]
* 121936199: gamma-aminobutyric acid receptor subunit epsilon [K05185]
* GABRG2 (121923742): gamma-aminobutyric acid receptor subunit gamma [K05186]
* GABRG3 (121927350): gamma-aminobutyric acid receptor subunit gamma [K05186]
* GABRG1 (121932043): gamma-aminobutyric acid receptor subunit gamma [K05186]
* 121926370: gamma-aminobutyric acid receptor subunit pi-like [K05189]
* GABRR2 (121919666): gamma-aminobutyric acid receptor subunit rho [K05190]
* 121921504: gamma-aminobutyric acid receptor subunit rho [K05190]
* GABRR3 (121924708): gamma-aminobutyric acid receptor subunit rho [K05190]
* 121936094: gamma-aminobutyric acid receptor subunit theta [K05192]
* ATN1 (121922414): atrophin-1 (dentatorubral-pallidoluysian atrophy protein) [K05626]
* RERE (121937026): arginine-glutamic acid dipeptide repeats protein [K05628]
* 121914482: cadherin 1, type 1, E-cadherin [K05689]
* CTNND1 (121919599): catenin (cadherin-associated protein), delta 1 [K05690]
* CTNNA3 (121926397): catenin alpha-3 isoform X1 [K05691]
* CTNNA1 (121929873): catenin alpha-1 [K05691]
* CTNNA2 (121930936): catenin alpha-2 isoform X1 [K05691]
* ACTG1 (121921336): actin, cytoplasmic 2 [K05692]
* 121933087: actin, cytoplasmic type 5 [K05692]
* 121934890: actin, clone 302-like [K05692]
* 121935651: actin, cytoplasmic type 5-like [K05692]
* 121935652: actin, clone 302-like [K05692]
* ACTB (121937536): actin, cytoplasmic 1 [K05692]
* ACTN4 (121915130): alpha-actinin-4 isoform X1 [K05699]
* ACTN1 (121929947): alpha-actinin-1 isoform X1 [K05699]
* VCL (121925529): LOW QUALITY PROTEIN: vinculin [K05700]
* TJP1 (121934696): tight junction protein ZO-1 isoform X1 [K05701]
* AFDN (121925042): afadin [K05702]
* PTK2 (121928719): focal adhesion kinase 1 isoform X1 [K05725; EC 2.7.10.2]
* VAV1 (121920512): guanine nucleotide exchange factor VAV [K05730]
* 121929082: guanine nucleotide exchange factor VAV [K05730]
* VAV2 (121936463): guanine nucleotide exchange factor VAV [K05730]
* ARHGAP35 (121916042): glucocorticoid receptor DNA-binding factor 1 [K05732]
* ENAH (121923664): enabled [K05746]
* CYFIP2 (121922233): cytoplasmic FMR1 interacting protein [K05749]
* CYFIP1 (121924825): cytoplasmic FMR1 interacting protein [K05749]
* NCKAP1 (121922954): NCK-associated protein 1 [K05750]
* NCKAP1L (121923662): NCK-associated protein 1 [K05750]
* ABI2 (121920928): abl interactor 2 [K05751]
* BRK1 (121924311): chromosome 3 open reading frame 10 [K05752]
* WASF1 (121919203): wiskott-Aldrich syndrome protein family member 1 isoform X1 [K05753]
* 121918561: actin-related protein 2/3 complex subunit 5-like [K05754]
* ARPC5 (121929561): actin-related protein 2/3 complex subunit 5 [K05754]
* ARPC5L (121936035): actin-related protein 2/3 complex subunit 5-like protein [K05754]
* ARPC4 (121921214): actin-related protein 2/3 complex subunit 4 [K05755]
* ARPC3 (121916565): actin-related protein 2/3 complex subunit 3 [K05756]
* ARPC1A (121914193): actin-related protein 2/3 complex subunit 1A [K05757]
* ARPC1B (121914866): actin-related protein 2/3 complex subunit 1B [K05757]
* ARPC2 (121934554): actin-related protein 2/3 complex subunit 2 [K05758]
* PTK2B (121921082): protein-tyrosine kinase 2-beta isoform X1 [K05871; EC 2.7.10.2]
* PALS1 (121928269): LOW QUALITY PROTEIN: protein PALS1 [K06091]
* MPDZ (121921266): multiple PDZ domain protein [K06095]
* AMOTL1 (121926065): angiomotin like [K06104]
* AMOTL2 (121926230): angiomotin like [K06104]
* PSENEN (121916333): presenilin enhancer 2 [K06170]
* NCSTN (121915242): nicastrin [K06171]
* 121921759: gamma-secretase subunit APH-1 [K06172]
* PPP1CC (121916397): serine/threonine-protein phosphatase PP1-gamma catalytic subunit isoform X1 [K06269; EC 3.1.3.16]
* PPP1CA (121919527): serine/threonine-protein phosphatase PP1-alpha catalytic subunit [K06269; EC 3.1.3.16]
* PPP1CB (121928727): serine/threonine-protein phosphatase PP1-beta catalytic subunit [K06269; EC 3.1.3.16]
* VASP (121915302): vasodilator-stimulated phosphoprotein isoform X1 [K06274]
* CDH5 (121914673): cadherin 5, type 2, VE-cadherin [K06533]
* YWHAE (121917041): 14-3-3 protein epsilon isoform X1 [K06630]
* MOB1B (121930958): MOB kinase activator 1 [K06685]
* ADAM10 (121932590): disintegrin and metalloproteinase domain-containing protein 10 isoform X1 [K06704; EC 3.4.24.81]
* 121936559: disintegrin and metalloproteinase domain-containing protein 10-like [K06704; EC 3.4.24.81]
* 121917405: cadherin-2 [K06736]
* 121914786: cadherin 3, type 1, P-cadherin [K06796]
* CDH4 (121928246): cadherin 4, type 1, R-cadherin [K06797]
* 121930143: cadherin 7, type 2 [K06799]
* CDH10 (121929086): cadherin 10, type 2, T2-cadherin [K06802]
* CDH11 (121914636): cadherin 11, type 2, OB-cadherin [K06803]
* CDH12 (121929592): cadherin 12, type 2, N-cadherin 2 [K06804]
* CDH18 (121929742): cadherin 18, type 2 [K06805]
* CDH19 (121928712): cadherin 19, type 2 [K06806]
* CDH20 (121929640): cadherin 20, type 2 [K06807]
* CDH13 (121914675): cadherin 13, H-cadherin [K06808]
* CDH15 (121914921): cadherin 15, M-cadherin [K06809]
* CDH17 (121928856): cadherin 17, LI cadherin [K06811]
* CDH22 (121929697): cadherin 22 [K06812]
* CDH23 (121925426): cadherin 23 [K06813]
* IKBKB (121933447): inhibitor of nuclear factor kappa-B kinase subunit beta [K07209; EC 2.7.11.10]
* IKBKG (121922695): NF-kappa-B essential modulator [K07210]
* GJA1 (121937165): gap junction alpha-1 protein [K07372]
* 121927648: desmoglein 1 [K07596]
* DSG2 (121929119): desmoglein 2 [K07597]
* 121919195: keratin, type I cytoskeletal 18-like isoform X1 [K07604]
* KRT18 (121923572): keratin, type I cytoskeletal 18 [K07604]
* 121932911: keratin, type I cytoskeletal 10-like [K07604]
* 121932912: keratin, type I cytoskeletal 10-like [K07604]
* 121932913: keratin, type I cytoskeletal 19-like [K07604]
* 121932914: keratin, type I cytoskeletal 15-like [K07604]
* 121932981: keratin, type I cytoskeletal 15-like [K07604]
* 121932982: keratin, type I cytoskeletal 19-like [K07604]
* 121932983: keratin, type I cuticular Ha6-like isoform X1 [K07604]
* 121933649: keratin, type I cytoskeletal 19-like [K07604]
* 121934124: keratin, type I cuticular Ha4-like [K07604]
* 121934239: keratin, type I cytoskeletal 23-like [K07604]
* 121934286: keratin, type I cytoskeletal 12-like [K07604]
* 121934287: keratin, type I cytoskeletal 42-like isoform X1 [K07604]
* 121934290: keratin, type I cytoskeletal 10-like [K07604]
* 121934291: keratin, type I cytoskeletal 24-like [K07604]
* 121934866: keratin, type I cytoskeletal 14-like [K07604]
* 121934867: keratin, type I cytoskeletal 17-like isoform X1 [K07604]
* 121935237: keratin, type I cytoskeletal 14-like [K07604]
* 121935404: keratin, type I cytoskeletal 10-like [K07604]
* 121935496: keratin, type I cytoskeletal 19-like isoform X1 [K07604]
* 121919194: keratin, type II cytoskeletal 8-like isoform X1 [K07605]
* 121920454: keratin, type II cytoskeletal 7-like [K07605]
* 121920455: keratin, type II cytoskeletal 4-like [K07605]
* 121920456: keratin, type II cytoskeletal 4-like [K07605]
* 121920457: keratin, type II cytoskeletal 5-like [K07605]
* 121920458: keratin, type II cytoskeletal 2 oral-like [K07605]
* 121920459: keratin, type II cytoskeletal 6A-like [K07605]
* 121920460: LOW QUALITY PROTEIN: keratin, type II cytoskeletal 8-like [K07605]
* 121921413: keratin, type II cytoskeletal 5-like [K07605]
* 121921414: keratin, type II cytoskeletal 5-like isoform X1 [K07605]
* KRT8 (121921458): keratin, type II cytoskeletal 8 [K07605]
* 121921684: keratin, type II cytoskeletal 5-like [K07605]
* 121921685: keratin, type II cytoskeletal cochleal-like [K07605]
* 121922230: keratin, type II cuticular Hb5-like [K07605]
* 121922332: keratin, type II cytoskeletal cochleal-like [K07605]
* 121922333: keratin, type II cuticular Hb4-like [K07605]
* 121923115: keratin, type II cytoskeletal 6B-like [K07605]
* 121923782: keratin, type II cytoskeletal cochleal-like [K07605]
* 121923908: keratin, type II cytoskeletal 5-like [K07605]
* 121923909: keratin, type II cytoskeletal 5-like [K07605]
* 121923910: keratin, type II cytoskeletal 6A-like [K07605]
* 121923911: keratin, type II cytoskeletal 4-like [K07605]
* VIM (121934366): vimentin [K07606]
* DES (121934834): desmin [K07610]
* KRAS (121931822): GTPase KRas isoform X1 [K07827]
* 121935008: GTPase KRas [K07827]
* NRAS (121929449): GTPase NRas [K07828]
* RRAS2 (121916458): ras-related protein R-Ras2 isoform X1 [K07830]
* RRAS (121935514): ras-related protein R-Ras [K07830]
* MRAS (121928589): ras-related protein M-Ras isoform X1 [K07831]
* RAC2 (121931146): Ras-related C3 botulinum toxin substrate 2 [K07860]
* RAC3 (121922534): Ras-related C3 botulinum toxin substrate 3 [K07861]
* LATS2 (121925303): serine/threonine-protein kinase LATS2 isoform X1 [K08791; EC 2.7.11.1]
* LATS1 (121936071): serine/threonine-protein kinase LATS1 isoform X1 [K08791; EC 2.7.11.1]
* 121916585: LOW QUALITY PROTEIN: casein kinase I-like [K08957; EC 2.7.11.1]
* CSNK1A1 (121923623): LOW QUALITY PROTEIN: casein kinase I [K08957; EC 2.7.11.1]
* TEAD1 (121920375): transcriptional enhancer factor [K09448]
* TEAD3 (121928195): transcriptional enhancer factor [K09448]
* TEAD2 (121934214): transcriptional enhancer factor [K09448]
* 121933653: junction plakoglobin [K10056]
* MYO1C (121917037): unconventional myosin-Ic isoform X1 [K10356]
* MYO1B (121919368): unconventional myosin-Ib isoform X1 [K10356]
* 121922209: unconventional myosin-Ia-like [K10356]
* MYO1E (121932586): unconventional myosin-Ie isoform X1 [K10356]
* 121932843: unconventional myosin-Ig-like [K10356]
* MYO1D (121935189): unconventional myosin-Id isoform X1 [K10356]
* 121925124: unconventional myosin-VIIa [K10359]
* FMN1 (121919535): LOW QUALITY PROTEIN: formin-1 [K10367]
* DSP (121929270): desmoplakin isoform X1 [K10381]
* PKP1 (121929475): plakophilin-1 [K10387]
* PKP2 (121931763): plakophilin 2 [K12642]
* ERBIN (121921408): LOW QUALITY PROTEIN: erbin [K12796]
* PPP1R1B (121935085): protein phosphatase 1 regulatory subunit 1B [K15494]
* YWHAQ (121927935): 14-3-3 protein theta [K16197]
* YWHAZ (121928257): 14-3-3 protein zeta/delta [K16197]
* YWHAB (121928679): 14-3-3 protein beta/alpha [K16197]
* YWHAG (121917047): 14-3-3 protein gamma [K16198]
* 121927764: protocadherin alpha [K16493]
* PCDHAC2 (121928043): protocadherin alpha [K16493]
* 121929053: protocadherin beta-16-like [K16494]
* 121928040: protocadherin gamma-B2-like [K16496]
* PCDH20 (121924837): protocadherin delta 1 [K16498]
* PCDH9 (121926071): protocadherin delta 1 [K16498]
* PCDH1 (121928394): protocadherin delta 1 [K16498]
* PCDH7 (121931506): protocadherin delta 1 [K16498]
* PCDH11X (121937274): protocadherin delta 1 [K16498]
* PCDH17 (121926644): protocadherin 12/17/18, delta 2 [K16499]
* PCDH8 (121927114): protocadherin 12/17/18, delta 2 [K16499]
* PCDH10 (121931812): protocadherin 12/17/18, delta 2 [K16499]
* PCDH18 (121931890): protocadherin 12/17/18, delta 2 [K16499]
* PCDH19 (121937281): protocadherin 12/17/18, delta 2 [K16499, K28837]
* PCDH15 (121926672): protocadherin-15 [K16500]
* FAT2 (121923395): protocadherin Fat 1/3 [K16506]
* FAT3 (121925293): protocadherin Fat 1/3 [K16506]
* FAT1 (121930604): protocadherin Fat 1/3 [K16506]
* DCHS1 (121926883): protocadherin-16/23 [K16507]
* DCHS2 (121931695): protocadherin-16/23 [K16507]
* FAT4 (121931134): protocadherin Fat 4 [K16669]
* WTIP (121914371): LIM domain-containing protein [K16682]
* LIMD1 (121934296): LIM domain-containing protein [K16682]
* NF2 (121916513): merlin isoform X1 [K16684]
* 121916881: merlin-like isoform X1 [K16684]
* WWC1 (121922449): protein KIBRA [K16685]
* SAV1 (121919447): scaffold protein salvador [K16686]
* YAP1 (121925438): transcriptional coactivator YAP1 [K16687]
* WWTR1 (121926223): WW domain-containing transcription regulator protein 1 [K16820]
* 121915830: actin-related protein 2-like [K17260]
* ACTR2 (121920661): actin-related protein 2 [K17260]
* ROCK2 (121921009): rho-associated protein kinase 2 isoform X1 [K17388; EC 2.7.11.39]
* ACTR3 (121929023): actin-related protein 3 isoform X1 [K18584]
* ACTR3B (121934914): actin-related protein 3B isoform X1 [K18584]
* SHOC2 (121926037): leucine-rich repeat protein SHOC2 [K19613]
* ANKRD6 (121930290): ankyrin repeat domain-containing protein 6 [K21435]
* USH1C (121927579): harmonin [K21877]
* USH1G (121922905): Usher syndrome type-1G protein [K21878]
* TMC5 (121914498): transmembrane channel-like protein [K21988]
* TMC7 (121914585): transmembrane channel-like protein [K21988]
* TMC1 (121920735): transmembrane channel-like protein [K21988]
* TMC6 (121922670): transmembrane channel-like protein [K21988]
* TMC8 (121922787): transmembrane channel-like protein [K21988]
* TMC2 (121933204): transmembrane channel-like protein [K21988]
* TMC4 (121933299): transmembrane channel-like protein [K21988]
* TMC3 (121934471): transmembrane channel-like protein [K21988]
* CDH26 (121928138): cadherin 26 [K22658]
* LIMA1 (121921127): LIM domain and actin-binding protein 1 isoform X1 [K23026]
* EVL (121921454): Ena/VASP-like protein [K23487]
* CTNND2 (121929429): catenin delta-2 [K23491]
* CIB2 (121932629): calcium and integrin-binding family member 2 [K23837]
* LHFPL2 (121920727): LHFPL tetraspan subfamily member protein [K23893]
* 121921314: LHFPL tetraspan subfamily member protein [K23893]
* LHFPL4 (121924407): LHFPL tetraspan subfamily member protein [K23893]
* LHFPL5 (121929550): LHFPL tetraspan subfamily member protein [K23893]
* LHFPL3 (121932223): LHFPL tetraspan subfamily member protein [K23893]
* LHFPL6 (121936460): LHFPL tetraspan subfamily member protein [K23893]
* TMIE (121932850): transmembrane inner ear expressed protein [K23907]
* PKP3 (121932707): plakophilin 3 [K28841]

Name of this pathway: Cadherin signaling - Sceloporus undulatus (fence lizard)
KEGG pathway sund04519
